Pathway: Sulfur relay system - Candidatus Filomicrobium marinum Y
KEGG pathway fiy04122
Organism: Candidatus Filomicrobium marinum Y (Prokaryotes > Bacteria > Alphaproteobacteria > Filomicrobium)
The steps and any description are KEGG's general ones. This genome's genes are matched to them by orthology.
Class: Genetic Information Processing > Folding, sorting and degradation

Interactions and regulation (reference wiring, genes placed by orthology)
Key: -> activation, -| inhibition, => induced expression, =| repressed expression, --- binding, -+- dissociation, ..> indirect effect, -/- lost interaction, ... state change.
nifS -> sseA
moaD/BN1229_v1_2435 [moaD] --- BN1229_v1_2248 [moeB]
moaD/BN1229_v1_2435 [moaD] -> moaE
nifS -> BN1229_v1_2248 [moeB]

Genes
nifS (BN1229_v1_0307): Cysteine desulfurase [K04487; EC 2.8.1.7]
sseA (BN1229_v1_2807): 3-mercaptopyruvate sulfurtransferase [K01011; EC 2.8.1.1, 2.8.1.2]
mnmA (BN1229_v1_2536): tRNA-specific 2-thiouridylase MnmA [K00566; EC 2.8.1.13]
moaE (BN1229_v1_0075): molybdopterin synthase, large subunit [K03635; EC 2.8.1.12]
moaA (BN1229_v1_1604): Cyclic pyranopterin monophosphate synthase [K03639; EC 4.1.99.22]
moaD (BN1229_v1_0076): Molybdenum cofactor biosynthesis protein MoaD [K03636]
BN1229_v1_2435: ThiamineS protein [K03636]
BN1229_v1_2248: Thiamine biosynthesis protein ThiF [K21029; EC 2.7.7.80]
moaC (BN1229_v1_2956): molybdopterin biosynthesis, protein C [K03637; EC 4.6.1.17]
moaB (BN1229_v1_3896): molybdopterin biosynthesis protein B [K03638; EC 2.7.7.75]
BN1229_v1_2300: protein of unknown function [K03154]
